Tetrahydrofolate interconversion in Tepidimonas thermarum

Class: One-carbon metabolism. Proteins placed by automatic annotation (unreviewed entries).

Member: glycine hydroxymethyltransferase (EC 2.1.2.1). Genes: glyA1 (Tther_02436, A0A554WWS3)
  (6R)-5,10-methylene-5,6,7,8-tetrahydrofolate + glycine + H2O = (6S)-5,6,7,8-tetrahydrofolate + L-serine [RHEA:15481]
Member: methylenetetrahydrofolate reductase (NADH) (EC 1.5.1.54); methylenetetrahydrofolate reductase [NAD(P)H] (EC 1.5.1.20). Genes: metF (Tther_00196, A0A554X838)
  (6S)-5-methyl-5,6,7,8-tetrahydrofolate + NAD(+) = (6R)-5,10-methylene-5,6,7,8-tetrahydrofolate + NADH + H(+) [RHEA:19821]
Member: methenyltetrahydrofolate cyclohydrolase (EC 3.5.4.9); methylenetetrahydrofolate dehydrogenase (NADP(+)) (EC 1.5.1.5). Genes: folD (Tther_00087, A0A554X8Z6)
  (6R)-5,10-methenyltetrahydrofolate + H2O = (6R)-10-formyltetrahydrofolate + H(+) [RHEA:23700]
  (6R)-5,10-methylene-5,6,7,8-tetrahydrofolate + NADP(+) = (6R)-5,10-methenyltetrahydrofolate + NADPH [RHEA:22812]
